Organism: Triticum dicoccoides
Source: MapMan bin assignment (PLAZA 5.0)

Genes assigned to this bin (7):
- LOC119286419 (autophagy-related protein 13b-like)
- LOC119317278 (autophagy-related protein 13a-like)
- TRIDC2BG058590
- LOC119295416 (autophagy-related protein 13b-like)
- LOC119355903 (autophagy-related protein 13a-like)
- LOC119322705 (autophagy-related protein 13a-like)
- TRIDC7BG051840

MapMan bin: Protein homeostasis > autophagy > initiation complex > accessory component ATG13
Identifier: 19.3.1.2
Parent bin: Protein homeostasis > autophagy > initiation complex
